One subsystem of EMBL GEMs Bacillus korlensis NBRC 107688, a genome-scale metabolic model of Bacillus korlensis NBRC 107688: 13 reactions and 18 genes.
The model file names no subsystems; reactions are grouped by the subsystem or pathway that their identifiers have in BiGG, VMH, KEGG or MetaCyc, so a group may be only a fragment of its pathway.

1. Glucose 6-phosphate dehydrogenase, EC 1.1.1.49
   D-Glucose 6-phosphate + NADP+ <-> 6-phospho-D-glucono-1,5-lactone + H+ + NADPH  (cytosol)
   Genes: WP_084361891.1

2. 6-phosphogluconolactonase, EC 3.1.1.31
   6-phospho-D-glucono-1,5-lactone + H2O -> 6-Phospho-D-gluconate + H+  (cytosol)
   Genes: WP_066059008.1

3. 6-phosphogluconate dehydratase, EC 4.2.1.12
   6-Phospho-D-gluconate -> 2-Dehydro-3-deoxy-D-gluconate 6-phosphate + H2O  (cytosol)
   Genes: WP_066048692.1

4. 2-dehydro-3-deoxy-phosphogluconate aldolase, EC 4.1.2.55
   2-Dehydro-3-deoxy-D-gluconate 6-phosphate -> Glyceraldehyde 3-phosphate + Pyruvate  (cytosol)
   Genes: WP_066054458.1

5. Transaldolase, EC 2.2.1.2
   Glyceraldehyde 3-phosphate + Sedoheptulose 7-phosphate <-> D-Erythrose 4-phosphate + D-Fructose 6-phosphate  (cytosol)
   Genes: WP_066056859.1

6. Sedoheptulose 1,7-bisphosphate D-glyceraldehyde-3-phosphate-lyase, EC 4.1.2.13
   Sedoheptulose 1,7-bisphosphate <-> Dihydroxyacetone phosphate + D-Erythrose 4-phosphate  (cytosol)

7. Transketolase, EC 2.2.1.1
   D-Erythrose 4-phosphate + D-Xylulose 5-phosphate <-> D-Fructose 6-phosphate + Glyceraldehyde 3-phosphate  (cytosol)
   Genes: WP_066058344.1 or (WP_066051015.1 and WP_066051018.1) or (WP_066056548.1 and WP_066056550.1) or (WP_066056674.1 and WP_066056835.1)

8. Transketolase, EC 2.2.1.1
   Alpha-D-Ribose 5-phosphate + D-Xylulose 5-phosphate <-> Glyceraldehyde 3-phosphate + Sedoheptulose 7-phosphate  (cytosol)
   Genes: WP_066058344.1 or (WP_066051015.1 and WP_066051018.1) or (WP_066056548.1 and WP_066056550.1) or (WP_066056674.1 and WP_066056835.1)

9. Phosphofructokinase (s7p), EC 2.7.1.11
   ATP + Sedoheptulose 7-phosphate -> ADP + H+ + Sedoheptulose 1,7-bisphosphate  (cytosol)
   Genes: WP_066056685.1

10. Phosphogluconate dehydrogenase, EC 1.1.1.44
   6-Phospho-D-gluconate + NADP+ -> CO2 + NADPH + D-Ribulose 5-phosphate  (cytosol)
   Genes: WP_066047263.1 or WP_066054169.1

11. Ribulose 5-phosphate 3-epimerase, EC 5.1.3.1
   D-Ribulose 5-phosphate <-> D-Xylulose 5-phosphate  (cytosol)
   Genes: WP_066053127.1

12. Ribose-5-phosphate isomerase, EC 5.3.1.6
   Alpha-D-Ribose 5-phosphate <-> D-Ribulose 5-phosphate  (cytosol)
   Genes: WP_066059981.1

13. Glucose 6 phosphate isomerase, EC 5.3.1.9
   D-Glucose 6-phosphate <-> Beta D glucose 6 phosphate  (cytosol)
   Genes: WP_066056121.1

Subsystem: Pentose phosphate pathway